16bestgem Fucus serratus MALE: methylaspartate cycle
Organism: Fucus serratus
10 reactions and 52 genes.

- H2O + L-glutamate + NAD+ <-> 2-oxoglutarate + ammonium + NADH + H+ in the cytosol. L-Glutamate:NAD+ oxidoreductase (deaminating), encoded by (F_serratus_M_contig280_9002_1) or (F_serratus_M_contig180_4951_1 and F_serratus_M_contig3075_9935_1).
- D-threo-isocitrate + NADP+ <-> 2-oxoglutarate + CO2 + NADPH in the cytosol. IDH (ambiguous), encoded by (F_serratus_M_contig882_20192_1 and F_serratus_M_contig1061_614_1) or (F_serratus_M_contig882_20192_1).
- (R)-methylmalonyl-CoA <-> succinyl-CoA in the cytosol. (R)-2-Methyl-3-oxopropanoyl-CoA CoA-carbonylmutase, encoded by (F_serratus_M_contig187_5343_1) or (F_serratus_M_contig694_18042_1) or (F_serratus_M_contig170_4532_1) or (F_serratus_M_contig606_16756_1) or (F_serratus_M_contig773_18993_1) or (F_serratus_M_contig607_16771_1) or (F_serratus_M_contig1248_1880_1) or (F_serratus_M_contig544_15613_1) or (F_serratus_M_contig820_19615_1).
- succinate + CoA + ATP <-> succinyl-CoA + ADP + phosphate in the cytosol. Succinate:CoA ligase (ADP-forming), encoded by (F_serratus_M_contig423_13040_1) or (F_serratus_M_contig100_110_1).
- ATP + propanoyl-CoA + hydrogencarbonate <-> H+ + (S)-methylmalonyl-CoA + phosphate + ADP in the cytosol. Propanoyl-CoA:carbon-dioxide ligase (ADP-forming), encoded by (F_serratus_M_contig587_16375_1) or (F_serratus_M_contig904_20468_1 and F_serratus_M_contig250_7988_1 and F_serratus_M_contig904_20470_1) or (F_serratus_M_contig301_9783_1) or (F_serratus_M_contig1195_1492_1) or (F_serratus_M_contig3075_9933_1) or (F_serratus_M_contig866_20030_1) or (F_serratus_M_contig407_12593_1 and F_serratus_M_contig407_12592_1) or (F_serratus_M_contig587_16375_1 and F_serratus_M_contig5_14782_1).
- (S)-malyl-CoA + H2O -> (S)-malate + CoA + H+ in the cytosol. (S)-malyl-CoA hydrolase, encoded by F_serratus_M_contig156_3747_1.
- (S)-malate <-> fumarate + H2O in the cytosol. (S)-Malate hydro-lyase, encoded by (F_serratus_M_contig2_5975_1) or (F_serratus_M_contig895_20305_1 and F_serratus_M_contig895_20304_1 and F_serratus_M_contig198_5808_1) or (F_serratus_M_contig895_20305_1) or (F_serratus_M_contig611_16853_1) or (F_serratus_M_contig198_5808_1) or (F_serratus_M_contig2777_8911_1).
- an electron-transfer quinone + succinate <-> an electron-transfer quinol + fumarate in the cytosol. RXN-14971, encoded by (F_serratus_M_contig3755_11867_1) or (F_serratus_M_contig1710_4568_1) or (F_serratus_M_contig1212_1678_1) or (F_serratus_M_contig1260_1969_1) or (F_serratus_M_contig1260_1969_1 and F_serratus_M_contig3611_11542_1) or (F_serratus_M_contig116_1304_1 and F_serratus_M_contig1212_1678_1) or (F_serratus_M_contig3611_11543_1) or (F_serratus_M_contig550_15727_1) or (F_serratus_M_contig116_1304_1).
- (S)-malate + NAD+ <-> oxaloacetate + NADH + H+ in the cytosol. (S)-malate:NAD+ oxidoreductase, encoded by (F_serratus_M_contig45_13682_1) or (F_serratus_M_contig1349_2597_1) or (F_serratus_M_contig475_14266_1) or (F_serratus_M_contig7701_18962_1 and F_serratus_M_contig301_9770_1) or (F_serratus_M_contig397_12326_1) or (F_serratus_M_contig45_13682_1 and F_serratus_M_contig475_14266_1).
- acetyl-CoA + H2O + oxaloacetate -> citrate + CoA + H+ in the cytosol. Citrate oxaloacetate-lyase ((pro-3S)-CH2COO- -> acetyl-CoA), encoded by (F_serratus_M_contig5_14778_1) or (F_serratus_M_contig2286_7148_1 and F_serratus_M_contig2286_7149_1 and F_serratus_M_contig974_21062_1).

Genes: F_serratus_M_contig5_14778_1, F_serratus_M_contig2286_7148_1, F_serratus_M_contig2286_7149_1, F_serratus_M_contig974_21062_1, F_serratus_M_contig2_5975_1, F_serratus_M_contig895_20305_1, F_serratus_M_contig895_20304_1, F_serratus_M_contig198_5808_1, F_serratus_M_contig611_16853_1, F_serratus_M_contig2777_8911_1, F_serratus_M_contig280_9002_1, F_serratus_M_contig180_4951_1, F_serratus_M_contig3075_9935_1, F_serratus_M_contig882_20192_1, F_serratus_M_contig1061_614_1, F_serratus_M_contig45_13682_1, F_serratus_M_contig1349_2597_1, F_serratus_M_contig475_14266_1, F_serratus_M_contig7701_18962_1, F_serratus_M_contig301_9770_1, F_serratus_M_contig397_12326_1, F_serratus_M_contig187_5343_1, F_serratus_M_contig694_18042_1, F_serratus_M_contig170_4532_1, F_serratus_M_contig606_16756_1, F_serratus_M_contig773_18993_1, F_serratus_M_contig607_16771_1, F_serratus_M_contig1248_1880_1, F_serratus_M_contig544_15613_1, F_serratus_M_contig820_19615_1, F_serratus_M_contig587_16375_1, F_serratus_M_contig904_20468_1, F_serratus_M_contig250_7988_1, F_serratus_M_contig904_20470_1, F_serratus_M_contig301_9783_1, F_serratus_M_contig1195_1492_1, F_serratus_M_contig3075_9933_1, F_serratus_M_contig866_20030_1, F_serratus_M_contig407_12593_1, F_serratus_M_contig407_12592_1, F_serratus_M_contig5_14782_1, F_serratus_M_contig156_3747_1, F_serratus_M_contig3755_11867_1, F_serratus_M_contig1710_4568_1, F_serratus_M_contig1212_1678_1, F_serratus_M_contig1260_1969_1, F_serratus_M_contig3611_11542_1, F_serratus_M_contig116_1304_1, F_serratus_M_contig3611_11543_1, F_serratus_M_contig550_15727_1, F_serratus_M_contig423_13040_1, F_serratus_M_contig100_110_1